EMBL GEMs Janthinobacterium agaricidamnosum NBRC 102515 DSM 9628: Transport
Organism: Janthinobacterium agaricidamnosum NBRC 102515 DSM 9628
63 reactions and 56 genes.
The model file names no subsystems; reactions are grouped by the subsystem or pathway that their identifiers have in BiGG, VMH, KEGG or MetaCyc, so a group may be only a fragment of its pathway.

- H+ [extracellular space] + 2-Phosphoglycolate [extracellular space] <=> 2-Phosphoglycolate [cytosol] + H+ [cytosol]. 2 Phosphoglycolate transport inout via proton symport, no gene assigned.
- ATP [cytosol] + H2O [cytosol] + L-Arabinose [extracellular space] => ADP [cytosol] + L-Arabinose [cytosol] + H+ [cytosol] + Phosphate [cytosol]. L-arabinose transport via ABC system (EC 3.6.3.17), encoded by WP_038490276.1 and WP_038493138.1 and WP_051781132.1.
- ATP [cytosol] + H2O [cytosol] + L-Aspartate [extracellular space] => ADP [cytosol] + L-Aspartate [cytosol] + H+ [cytosol] + Phosphate [cytosol]. L-aspartate transport via ABC system (EC 3.6.3.21), encoded by WP_038487919.1 and WP_038498306.1 and WP_038498309.1 and WP_081905200.1.
- L-Aspartate [extracellular space] + H+ [extracellular space] <=> L-Aspartate [cytosol] + H+ [cytosol]. L aspartate reversible transport via proton symport, encoded by WP_051780104.1.
- Cadmium [cytosol] + H+ [extracellular space] + Potassium [extracellular space] => H+ [cytosol] + Potassium [cytosol] + Cadmium [extracellular space]. Cadminum transport out via antiport, encoded by WP_038491255.1.
- Citrate [extracellular space] + H+ [extracellular space] + Nickel [extracellular space] => Citrate [cytosol] + H+ [cytosol] + Nickel [cytosol]. Citrate transport in via Ni complex, no gene assigned.
- Co2+ [cytosol] <=> Co2+ [extracellular space]. Cobalt (Co+2) transport via diffusion (extracellular to cytoplasm), encoded by WP_038495816.1.
- ATP [cytosol] + H2O [cytosol] + L-Carnitine [extracellular space] => ADP [cytosol] + L-Carnitine [cytosol] + H+ [cytosol] + Phosphate [cytosol]. L-carnitine transport via ABC system, no gene assigned.
- H+ [extracellular space] + Diacetyl [cytosol] => H+ [cytosol] + Diacetyl [extracellular space]. Diacetyl transport out via proton antiport, no gene assigned.
- 1-deoxy-D-xylulose [extracellular space] <=> 1-deoxy-D-xylulose [periplasm]. 1-deoxy-d-xyluose transport, encoded by WP_038494972.1.
- ATP [cytosol] + H2O [cytosol] + Fe2+ [extracellular space] => ADP [cytosol] + Fe2+ [cytosol] + H+ [cytosol] + Phosphate [cytosol]. Iron (II) transport via ABC system, encoded by WP_038495898.1 or (WP_038496901.1 and WP_051780881.1).
- ATP [cytosol] + H2O [cytosol] + Fe3+ [extracellular space] => ADP [cytosol] + Fe3+ [cytosol] + H+ [cytosol] + Phosphate [cytosol]. Iron (III) transport via ABC system (EC 3.6.3.30), encoded by WP_038496901.1 and WP_051780881.1.
- Phosphoenolpyruvate [cytosol] + D-Fructose [extracellular space] => D-Fructose 1-phosphate [cytosol] + Pyruvate [cytosol]. D-fructose transport via PEP:Pyr PTS, encoded by WP_038496869.1 or (WP_038496481.1 and WP_038496485.1 and WP_038496869.1).
- Fumarate [extracellular space] + H+ [extracellular space] <=> Fumarate [cytosol] + H+ [cytosol]. Fumarate reversible transport via symport, encoded by WP_038498402.1.
- D-Galactonate [extracellular space] + H+ [extracellular space] <=> D-Galactonate [cytosol] + H+ [cytosol]. D-galactonate transport via proton symport, reversible, encoded by WP_081905387.1.
- D-Galactose [extracellular space] + H+ [extracellular space] => D-Galactose [cytosol] + H+ [cytosol]. D galactose transport in via proton symport, encoded by WP_038494139.1.
- ATP [cytosol] + H2O [cytosol] + D-Glucose [extracellular space] => ADP [cytosol] + D-Glucose [cytosol] + H+ [cytosol] + Phosphate [cytosol]. D-glucose transport via ABC system (EC 3.6.3.17), encoded by WP_038490288.1 and WP_038493138.1 and WP_038499820.1.
- ATP [cytosol] + H2O [cytosol] + L-Glutamate [extracellular space] => ADP [cytosol] + L-Glutamate [cytosol] + H+ [cytosol] + Phosphate [cytosol]. L-glutamate transport via ABC system (EC 3.6.3.21), encoded by WP_038487919.1 and WP_038498306.1 and WP_038498309.1 and WP_081905200.1.
- L-Glutamate [extracellular space] + H+ [extracellular space] <=> L-Glutamate [cytosol] + H+ [cytosol]. L glutamate transport via proton symport  reversible, encoded by WP_051780104.1.
- L-Glutamate [extracellular space] + Sodium [extracellular space] => L-Glutamate [cytosol] + Sodium [cytosol]. Na+/glutamate symport, encoded by WP_038494842.1 or WP_051780104.1.
- Glycine betaine [extracellular space] + H+ [extracellular space] <=> Glycine betaine [cytosol] + H+ [cytosol]. Glycine betaine transport via proton symport, reversible, no gene assigned.
- H+ [extracellular space] + Hexadecanoate (n-C16:0) [extracellular space] => H+ [cytosol] + Hexadecanoate (n-C16:0) [cytosol]. Hexadecanoate transport via proton symport, encoded by WP_038491796.1.
- H+ [periplasm] + Hexadecanoate (n-C16:0) [periplasm] => H+ [cytosol] + Hexadecanoate (n-C16:0) [cytosol]. Hexadecanoate transport via proton symport, encoded by WP_038491796.1.
- ATP [cytosol] + H2O [cytosol] + Hexanesulfonate [extracellular space] => ADP [cytosol] + H+ [cytosol] + Phosphate [cytosol] + Hexanesulfonate [cytosol]. Hexanesulfonate transport via ABC system, no gene assigned.
- H+ [extracellular space] + L-Histidine [extracellular space] <=> H+ [cytosol] + L-Histidine [cytosol]. L histidine reversible transport via proton symport, encoded by WP_038499745.1.
- H+ [extracellular space] + 4-Hydroxyphenylacetate [extracellular space] <=> H+ [cytosol] + 4-Hydroxyphenylacetate [cytosol]. Ydroxyphenylacetate transport in via proton symporter, encoded by WP_038492165.1.
- Indole 3 acetaldehyde [cytosol] <=> Indole 3 acetaldehyde [extracellular space]. Indoleacetaldehyde transport  extracellular, no gene assigned.
- Potassium [extracellular space] => Potassium [cytosol]. Potassium transport via uniport (facilitated diffusion), encoded by WP_038489103.1.
- L-Lysine [cytosol] + H+ [extracellular space] => H+ [cytosol] + L-Lysine [extracellular space]. L lysine transport out via proton antiport reversible, encoded by WP_038492332.1.
- H+ [extracellular space] + L-Malate [extracellular space] <=> H+ [cytosol] + L-Malate [cytosol]. L malate reversible transport via proton symport, encoded by WP_038498402.1.
- ATP [cytosol] + H2O [cytosol] + Maltose [extracellular space] => ADP [cytosol] + H+ [cytosol] + Maltose [cytosol] + Phosphate [cytosol]. Maltose transport via ABC system (EC 3.6.3.19), encoded by WP_038490288.1 and WP_038493138.1 and WP_038499820.1.
- ATP [cytosol] + H2O [cytosol] + Maltoheptaose [extracellular space] => ADP [cytosol] + H+ [cytosol] + Maltoheptaose [cytosol] + Phosphate [cytosol]. MALTHPabc, encoded by WP_038490288.1 and WP_038493138.1 and WP_038499820.1.
- ATP [cytosol] + H2O [cytosol] + L-Methionine [extracellular space] => ADP [cytosol] + H+ [cytosol] + L-Methionine [cytosol] + Phosphate [cytosol]. L-methionine transport via ABC system, encoded by WP_038490957.1 and WP_038490959.1 and WP_038490960.1.
- Magnesium [extracellular space] => Magnesium [cytosol]. Magnesium transport in/out via permease (no H+), encoded by WP_038495816.1.
- H+ [extracellular space] + Mn2+ [extracellular space] => H+ [cytosol] + Mn2+ [cytosol]. Manganese transport in via proton symport, encoded by WP_038496574.1.
- ATP [cytosol] + H2O [cytosol] + Molybdate [extracellular space] => ADP [cytosol] + H+ [cytosol] + Molybdate [cytosol] + Phosphate [cytosol]. Molybdate transport via ABC system (EC 3.6.3.29), encoded by WP_038497872.1 and WP_038497876.1 and WP_038497879.1 and WP_038497882.1.
- Nitrite [cytosol] + Nitrate [extracellular space] => Nitrate [cytosol] + Nitrite [extracellular space]. Nitrate transport in via nitrite antiport, encoded by WP_038499976.1.
- H+ [periplasm] + Undecaprenyl diphosphate galactose-rhamnose-mannose-abequose-acetyl [cytosol] => H+ [cytosol] + Undecaprenyl diphosphate galactose-rhamnose-mannose-abequose-acetyl [periplasm]. O-antigen unit (O5) translocase, no gene assigned.
- Undecaprenyl diphosphate galactose-rhamnose-mannose-abequose-acetyl [periplasm] => Undecaprenyl diphosphate galactose-rhamnose-mannose-abequose-acetyl [extracellular space]. O-antigen unit (O5) translocase, no gene assigned.
- H+ [extracellular space] + Octadecanoate (n-C18:0) [extracellular space] => H+ [cytosol] + Octadecanoate (n-C18:0) [cytosol]. Octadecanoate transport via proton symport, encoded by WP_038491796.1.
- H+ [periplasm] + Octadecanoate (n-C18:0) [periplasm] => H+ [cytosol] + Octadecanoate (n-C18:0) [cytosol]. Octadecanoate transport via proton symport, encoded by WP_038487439.1.
- H+ [periplasm] + Octadecenoate (n-C18:1) [periplasm] => H+ [cytosol] + Octadecenoate (n-C18:1) [cytosol]. Octadecenoate transport via proton symport, encoded by WP_038487439.1.
- H+ [extracellular space] + L-Phenylalanine [extracellular space] <=> H+ [cytosol] + L-Phenylalanine [cytosol]. L phenylalanine reversible transport via proton symport, encoded by WP_038499745.1.
- ATP [cytosol] + H2O [cytosol] + Phosphate [extracellular space] => ADP [cytosol] + H+ [cytosol] + 2 Phosphate [cytosol]. Phosphate transport via ABC system (EC 3.6.3.27), encoded by WP_038490532.1 and WP_038490535.1 and WP_038490537.1 and WP_038499001.1.
- ATP [cytosol] + H2O [cytosol] + L-Proline [extracellular space] => ADP [cytosol] + H+ [cytosol] + Phosphate [cytosol] + L-Proline [cytosol]. L-proline transport via ABC system, encoded by WP_038495863.1 and WP_038495866.1 and WP_081905509.1.
- ATP [cytosol] + H2O [cytosol] + Putrescine [extracellular space] => ADP [cytosol] + H+ [cytosol] + Phosphate [cytosol] + Putrescine [cytosol]. Putrescine transport via ABC system (EC 3.6.3.31), encoded by WP_038488367.1 and WP_038488370.1 and WP_038490523.1 and WP_081905218.1.
- Putrescine [cytosol] + Agmatine [periplasm] <=> Agmatine [cytosol] + Putrescine [periplasm]. Agmatine/putrescine antiporter (periplasm), encoded by WP_038497678.1 or WP_038499745.1.
- ATP [cytosol] + H2O [cytosol] + D-Ribose [extracellular space] => ADP [cytosol] + H+ [cytosol] + Phosphate [cytosol] + D-Ribose [cytosol]. D-ribose transport via ABC system (EC 3.6.3.17), encoded by WP_038490288.1 and WP_038493138.1 and WP_038499820.1.
- H+ [extracellular space] + Shikimate [extracellular space] <=> H+ [cytosol] + Shikimate [cytosol]. SKMt2, encoded by WP_081905239.1.
- H+ [extracellular space] + Sulfate [extracellular space] => H+ [cytosol] + Sulfate [cytosol]. Sulfate transport in via proton symport, encoded by WP_038493271.1.
- Sulfur [extracellular space] <=> Sulfur [cytosol]. Sulfur diffusion, spontaneous (no gene).
- ATP [cytosol] + H2O [cytosol] + Sulfate [extracellular space] => ADP [cytosol] + H+ [cytosol] + Phosphate [cytosol] + Sulfate [cytosol]. Sulfate transport via ABC system (EC 3.6.3.25), encoded by WP_038493060.1 or (WP_038497872.1 and WP_038497876.1 and WP_038497879.1 and WP_038497882.1).
- ATP [cytosol] + H2O [cytosol] + Trehalose [extracellular space] => ADP [cytosol] + H+ [cytosol] + Phosphate [cytosol] + Trehalose [cytosol]. Trehalose  transport via ABC system, encoded by WP_038490288.1 and WP_038493138.1 and WP_038499820.1.
- H+ [extracellular space] + L-Tryptophan [extracellular space] <=> H+ [cytosol] + L-Tryptophan [cytosol]. L tryptophan reversible transport via proton symport, encoded by WP_038499745.1.
- ATP [cytosol] + H2O [cytosol] + Thiosulfate [extracellular space] => ADP [cytosol] + H+ [cytosol] + Phosphate [cytosol] + Thiosulfate [cytosol]. Thiosulfate transport via ABC system (EC 3.6.3.25), encoded by WP_038493060.1 or (WP_038497872.1 and WP_038497876.1 and WP_038497879.1 and WP_038497882.1).
- H+ [extracellular space] + Tetradecanoate (n-C14:0) [extracellular space] => H+ [cytosol] + Tetradecanoate (n-C14:0) [cytosol]. Tetradecanoate transport via proton symport, encoded by WP_038491796.1.
- H+ [extracellular space] + L-Tyrosine [extracellular space] <=> H+ [cytosol] + L-Tyrosine [cytosol]. L tyrosine reversible transport via proton symport, encoded by WP_038499745.1.
- ATP [cytosol] + H2O [cytosol] + D-Xylose [extracellular space] => ADP [cytosol] + H+ [cytosol] + Phosphate [cytosol] + D-Xylose [cytosol]. D-xylose transport via ABC system, encoded by WP_038490288.1 and WP_038493138.1 and WP_038499820.1.
- H+ [extracellular space] + D-Xylose [extracellular space] => H+ [cytosol] + D-Xylose [cytosol]. D-xylose transport in via proton symport, encoded by WP_038493354.1.
- Citrate [extracellular space] + H+ [extracellular space] + Zinc [extracellular space] => Citrate [cytosol] + H+ [cytosol] + Zinc [cytosol]. Citrate transport in via Zn complex, no gene assigned.
- Zinc [cytosol] + H+ [extracellular space] + Potassium [extracellular space] => H+ [cytosol] + Potassium [cytosol] + Zinc [extracellular space]. Zinc transport out via antiport, encoded by WP_038491255.1.
- ATP [cytosol] + H2O [cytosol] + Cu2+ [extracellular space] => ADP [cytosol] + Cu2+ [cytosol] + H+ [cytosol] + Phosphate [cytosol]. Copper transport via ABC system (EC 3.6.3.4), no gene assigned.
- ATP [cytosol] + Cu2+ [cytosol] + H2O [cytosol] => ADP [cytosol] + H+ [cytosol] + Phosphate [cytosol] + Cu2+ [extracellular space]. Copper export via ATPase (EC 3.6.3.4), encoded by WP_038493442.1 or WP_038494277.1.